# Quorum sensing - Mucilaginibacter celer
KEGG pathway muh02024
Organism: Mucilaginibacter celer (Prokaryotes > Bacteria > Bacteroidota > Mucilaginibacter)
The steps and any description are KEGG's general ones. This genome's genes are matched to them by orthology.
Class: Cellular Processes > Cellular community - prokaryotes

## Genes
  HYN43_026060: anthranilate synthase component I family protein [K01657; EC 4.1.3.27]
  HYN43_026065: aminodeoxychorismate/anthranilate synthase component II [K01658; EC 4.1.3.27]
  HYN43_007390: glycosyltransferase [K12990; EC 2.4.1.-]
  HYN43_013225: hypothetical protein [K20275]
  HYN43_014325: hypothetical protein [K20276]
  HYN43_010200: hypothetical protein [K20276]
  HYN43_013010: gliding motility-associated C-terminal domain-containing protein [K20276]
  HYN43_026075: gliding motility-associated C-terminal domain-containing protein [K20276]
  HYN43_009045: T9SS C-terminal target domain-containing protein [K20276]
  HYN43_012635: long-chain fatty acid--CoA ligase [K01897; EC 6.2.1.3]
  HYN43_020735: cyclic nucleotide-binding domain-containing protein [K10914]
  HYN43_008570: glycosyl hydrolase family 26 [K01218; EC 3.2.1.78]
  HYN43_001775: beta-mannosidase [K01218; EC 3.2.1.78]
  ribD (HYN43_009240): bifunctional diaminohydroxyphosphoribosylaminopyrimidine deaminase/5-amino-6-(5-phosphoribosylamino)uracil reductase RibD [K11752; EC 3.5.4.26, 1.1.1.193]
  HYN43_009885: efflux transporter outer membrane subunit [K18139]
  HYN43_003040: efflux transporter outer membrane subunit [K18139]
  HYN43_012690: efflux transporter outer membrane subunit [K18139]
  HYN43_021005: ATP-binding cassette domain-containing protein [K20344]
  HYN43_008360: hypothetical protein [K20344]
  HYN43_019685: ABC transporter substrate-binding protein [K02035]
  HYN43_029780: ABC transporter permease subunit [K02033]
  HYN43_011455: dipeptide ABC transporter ATP-binding protein [K02031]
  yidC (HYN43_005195): membrane protein insertase YidC [K03217]
  HYN43_005005: protein translocase subunit SecDF [K12257]
  secE (HYN43_018295): preprotein translocase subunit SecE [K03073]
  secG (HYN43_020100): preprotein translocase subunit SecG [K03075]
  secY (HYN43_028205): preprotein translocase subunit SecY [K03076]
  yajC (HYN43_017335): preprotein translocase subunit YajC [K03210]
  secA (HYN43_019700): preprotein translocase subunit SecA [K03070; EC 7.4.2.8]
  ftsY (HYN43_021795): signal recognition particle-docking protein FtsY [K03110]
  HYN43_024160: signal recognition particle protein [K03106; EC 3.6.5.4]
  HYN43_016525: phospholipase C, phosphocholine-specific [K01114; EC 3.1.4.3]
  HYN43_027900: phospholipase C, phosphocholine-specific [K01114; EC 3.1.4.3]
  HYN43_015235: hypothetical protein [K20483; EC 3.13.2.4]
  HYN43_015250: hypothetical protein [K20483; EC 3.13.2.4]
  HYN43_003215: hypothetical protein [K20483; EC 3.13.2.4]
